Organism: Mus musculus
Source: Rat Genome Database disease ontology annotations
Evidence codes: ISO sequence orthology

Genes annotated directly (1):
- Cnp (2',3'-cyclic nucleotide 3' phosphodiesterase): ISO PMID:22473874

Disease: Catatonic Schizophrenia
A type of schizophrenia characterized by abnormality of motor behavior which may involve particular forms of stupor, rigidity, excitement or inappropriate posture.
Identifier: DOID:9004807
Synonyms: Catatonic Schizophrenias; periodic catatonia
Parent terms: is a schizophrenia
